Path2Models BMID000000141089: Pyruvate metabolism
Organism: Pyrobaculum neutrophilum (strain DSM 2338 / JCM 9278 / V24Sta)
23 reactions and 30 genes.
The model assigns no subsystems; reactions are grouped by the KEGG pathway of their KEGG reaction, so a group may be only a fragment of its pathway. Arrows are two-way because the pipeline did not curate directions.

- CoA + acetoacetyl-CoA(4-) ⇌ 2 acetyl-CoA(4-) in the intracellular. Acetyl-CoA:acetyl-CoA C-acetyltransferase (EC 2.3.1.16, 2.3.1.9), encoded by TNEU_RS01245 [Tneu_0249] or TNEU_RS06845 [Tneu_1358].
- H(+) + CO(2) + reduced ferredoxin + acetyl-CoA(4-) ⇌ CoA + oxidized ferredoxin + pyruvate in the intracellular. pyruvate:ferredoxin 2-oxidoreductase (CoA-acetylating) (EC 1.2.7.-, 1.2.7.1), encoded by TNEU_RS00880 [Tneu_0176] or TNEU_RS00885 [Tneu_0177] or TNEU_RS00890 [Tneu_0178] or TNEU_RS00895 [Tneu_0179] or porB [Tneu_1526] or TNEU_RS07705 [Tneu_1527] or TNEU_RS07710 [Tneu_1528] or TNEU_RS07715 [Tneu_1529] or TNEU_RS09075 [Tneu_1795] or TNEU_RS09080 [Tneu_1796] or TNEU_RS09085 [Tneu_1797].
- H2O + pyruvate + ATP ⇌ 2 H(+) + AMP + phosphoenolpyruvate + phosphate in the intracellular. ATP:pyruvate,water phosphotransferase (EC 2.7.9.2), encoded by ppsA [Tneu_1204].
- H(+) + oxaloacetate + phosphate ⇌ CO(2) + H2O + phosphoenolpyruvate in the intracellular. phosphate:oxaloacetate carboxy-lyase (adding phosphate;phosphoenolpyruvate-forming) (EC 4.1.1.31), encoded by ppcA [Tneu_0418].
- H(+) + H(+) + pyruvate + Thiamine diphosphate ⇌ CO(2) + 2-Hydroxyethyl-ThPP in the intracellular. pyruvate:thiamin diphosphate acetaldehydetransferase (decarboxylating) (EC 1.2.4.1, 2.2.1.6, 4.1.1.1), encoded by TNEU_RS07775 [Tneu_1542] or ilvB [Tneu_1543] or TNEU_RS00880 [Tneu_0176] or TNEU_RS00885 [Tneu_0177] or TNEU_RS00890 [Tneu_0178] or TNEU_RS00895 [Tneu_0179] or porB [Tneu_1526] or TNEU_RS07705 [Tneu_1527] or TNEU_RS07710 [Tneu_1528] or TNEU_RS07715 [Tneu_1529] or TNEU_RS09075 [Tneu_1795] or TNEU_RS09080 [Tneu_1796] or TNEU_RS09085 [Tneu_1797].
- H(+) + [Dihydrolipoyllysine-residue acetyltransferase] S-acetyldihydrolipoyllysine + Thiamine diphosphate ⇌ 2-Hydroxyethyl-ThPP + Enzyme N6-(lipoyl)lysine in the intracellular. R03270 (EC 1.2.4.1), encoded by TNEU_RS00880 [Tneu_0176] or TNEU_RS00885 [Tneu_0177] or TNEU_RS00890 [Tneu_0178] or TNEU_RS00895 [Tneu_0179] or porB [Tneu_1526] or TNEU_RS07705 [Tneu_1527] or TNEU_RS07710 [Tneu_1528] or TNEU_RS07715 [Tneu_1529] or TNEU_RS09075 [Tneu_1795] or TNEU_RS09080 [Tneu_1796] or TNEU_RS09085 [Tneu_1797].
- H(+) + NADH(2-) + Enzyme N6-(lipoyl)lysine ⇌ dihydrolipoylprotein + NAD(+) in the intracellular. enzyme N6-(dihydrolipoyl)lysine:NAD+ oxidoreductase (EC 1.8.1.4), encoded by TNEU_RS00655 [Tneu_0130] or TNEU_RS00660 [Tneu_0131] or TNEU_RS00880 [Tneu_0176] or TNEU_RS00885 [Tneu_0177] or TNEU_RS00890 [Tneu_0178] or TNEU_RS00895 [Tneu_0179] or porB [Tneu_1526] or TNEU_RS07705 [Tneu_1527] or TNEU_RS07710 [Tneu_1528] or TNEU_RS07715 [Tneu_1529] or TNEU_RS09075 [Tneu_1795] or TNEU_RS09080 [Tneu_1796] or TNEU_RS09085 [Tneu_1797].
- dihydrolipoylprotein + acetyl-CoA(4-) ⇌ CoA + [Dihydrolipoyllysine-residue acetyltransferase] S-acetyldihydrolipoyllysine in the intracellular. acetyl-CoA:enzyme N6-(dihydrolipoyl)lysine S-acetyltransferase (EC 2.3.1.12), encoded by TNEU_RS00880 [Tneu_0176] or TNEU_RS00885 [Tneu_0177] or TNEU_RS00890 [Tneu_0178] or TNEU_RS00895 [Tneu_0179] or porB [Tneu_1526] or TNEU_RS07705 [Tneu_1527] or TNEU_RS07710 [Tneu_1528] or TNEU_RS07715 [Tneu_1529] or TNEU_RS09075 [Tneu_1795] or TNEU_RS09080 [Tneu_1796] or TNEU_RS09085 [Tneu_1797].
- H(+) + NADH(2-) + oxaloacetate ⇌ NAD(+) + (S)-malate in the intracellular. (S)-malate:NAD+ oxidoreductase (EC 1.1.1.299, 1.1.1.37, 1.1.1.38), encoded by mdh [Tneu_1509].
- H2O + fumarate(2-) ⇌ (S)-malate in the intracellular. (S)-malate hydro-lyase (fumarate-forming) (EC 4.2.1.2), encoded by TNEU_RS06725 [Tneu_1334] or TNEU_RS06730 [Tneu_1335].
- H(+) + oxaloacetate + NADPH ⇌ NADP(+) + (S)-malate in the intracellular. (S)-malate:NADP+ oxidoreductase (EC 1.1.1.299, 1.1.1.82), encoded by mdh [Tneu_1509].
- CO(2) + ADP + phosphoenolpyruvate ⇌ ATP + oxaloacetate in the intracellular. ATP:oxaloacetate carboxy-lyase (transphosphorylating;phosphoenolpyruvate-forming) (EC 4.1.1.49), encoded by ppcA [Tneu_0418].
- H(+) + oxaloacetate + GTP ⇌ CO(2) + GDP(2-) + phosphoenolpyruvate in the intracellular. GTP:oxaloacetate carboxy-lyase (adding GTP;phosphoenolpyruvate-forming) (EC 4.1.1.32), encoded by ppcA [Tneu_0418].
- H(+) + CO(2) + phosphoenolpyruvate + IDP ⇌ ITP(3-) + oxaloacetate in the intracellular. ITP:oxaloacetate carboxy-lyase (adding ITP; phosphoenolpyruvate-forming) (EC 4.1.1.32, 4.1.1.49), encoded by ppcA [Tneu_0418].
- pyruvate + ATP ⇌ H(+) + ADP + phosphoenolpyruvate in the intracellular. ATP:pyruvate 2-O-phosphotransferase (EC 2.7.1.40), encoded by TNEU_RS03265 [Tneu_0651] or ppsA [Tneu_1204].
- pyruvate + ribonucleoside triphosphate ⇌ ribonucleoside diphosphate + phosphoenolpyruvate in the intracellular. NTP:pyruvate O2-phosphotransferase (EC 2.7.1.40), encoded by ppsA [Tneu_1204].
- CoA + pyruvate ⇌ acetyl-CoA(4-) + formate in the intracellular. Acetyl-CoA:formate C-acetyltransferase (EC 1.97.1.4, 2.3.1.54), encoded by TNEU_RS00880 [Tneu_0176] or TNEU_RS00885 [Tneu_0177] or TNEU_RS00890 [Tneu_0178] or TNEU_RS00895 [Tneu_0179] or porB [Tneu_1526] or TNEU_RS07705 [Tneu_1527] or TNEU_RS07710 [Tneu_1528] or TNEU_RS07715 [Tneu_1529] or TNEU_RS09075 [Tneu_1795] or TNEU_RS09080 [Tneu_1796] or TNEU_RS09085 [Tneu_1797].
- H2O + acetyl-CoA(4-) + 3-methyl-2-oxobutanoate ⇌ H(+) + CoA + (2S)-2-isopropylmalate(2-) in the intracellular. acetyl-CoA:3-methyl-2-oxobutanoate C-acetyltransferase (thioester-hydrolysing, carboxymethyl-forming) (EC 2.3.3.13, 4.1.3.12), encoded by cimA [Tneu_0320] or lysS [Tneu_0826] or TNEU_RS04175 [Tneu_0832].
- H(+) + AMP + acetyl-CoA(4-) ⇌ CoA + acetyl AMP in the intracellular. acetyl adenylate:CoA acetyltransferase (EC 6.2.1.1), encoded by acs [Tneu_1843].
- H(+) + acetate + ATP ⇌ diphosphate(3-) + acetyl AMP in the intracellular. ATP:acetate adenylyltransferase (EC 6.2.1.1), encoded by acs [Tneu_1843].
- CoA + acetate + ATP ⇌ acetyl-CoA(4-) + ADP + phosphate in the intracellular. Acetate:CoA ligase (ADP-forming) (EC 6.2.1.13), encoded by acs [Tneu_1843].
- H2O + acetyl phosphate(2-) ⇌ H(+) + acetate + phosphate in the intracellular. Acetyl phosphate phosphohydrolase (EC 3.6.1.7), encoded by TNEU_RS01270 [Tneu_0255].
- succinate(2-) + Ubiquinone ⇌ Ubiquinol + fumarate(2-) in the intracellular. Succinate:ubiquinone oxidoreductase (EC 1.3.5.1), encoded by TNEU_RS02110 [Tneu_0423] or TNEU_RS02115 [Tneu_0424].